# Phenylalanine metabolism - Xanthomonas euvesicatoria pv. citrumelo F1
KEGG pathway xax00360
Organism: Xanthomonas euvesicatoria pv. citrumelo F1 (Prokaryotes > Bacteria > other Gammaproteobacteria > Xanthomonas)
Genes are placed on KEGG's reference pathway by orthology. The organism may not use every step.
Class: Metabolism > Amino acid metabolism

[Reactions]
- trans-Cinnamate => cis-3-(3-Carboxyethenyl)-3,5-cyclohexadiene-1,2-diol. trans-Cinnamate + Oxygen + NADH + H+ <=> cis-3-(3-Carboxyethenyl)-3,5-cyclohexadiene-1,2-diol + NAD+ (R06783, EC 1.14.12.19). Catalysed by 3-phenylpropionate/trans-cinnamate dioxygenase ferredoxin reductase component: XACM_2265; 3-phenylpropionate/trans-cinnamate dioxygenase ferredoxin component: XACM_2871.
- 2-Hydroxy-2,4-pentadienoate => 4-Hydroxy-2-oxopentanoate. 2-Hydroxy-2,4-pentadienoate + H2O <=> 4-Hydroxy-2-oxopentanoate (R02601, EC 4.2.1.80). Catalysed by 2-keto-4-pentenoate hydratase: XACM_0146.
- Phenylpropanoate => cis-3-(Carboxy-ethyl)-3,5-cyclo-hexadiene-1,2-diol. Phenylpropanoate + Oxygen + NADH + H+ <=> cis-3-(Carboxy-ethyl)-3,5-cyclo-hexadiene-1,2-diol + NAD+ (R06782, EC 1.14.12.19). Catalysed by 3-phenylpropionate/trans-cinnamate dioxygenase ferredoxin reductase component: XACM_2265; 3-phenylpropionate/trans-cinnamate dioxygenase ferredoxin component: XACM_2871.
- Phenylpyruvate <=> L-Phenylalanine. L-Phenylalanine + 2-Oxoglutarate <=> Phenylpyruvate + L-Glutamate (R00694, EC 2.6.1.57, 2.6.1.9). Catalysed by histidinol-phosphate aminotransferase: hisC (XACM_1598), hisC (XACM_1856), hisC3 (XACM_3310); aromatic-amino-acid transaminase: tyrB (XACM_0100).
- D-Phenylalanine => Phenylpyruvate. D-Phenylalanine + H2O + Quinone <=> Phenylpyruvate + Ammonia + Hydroquinone (R01374, EC 1.4.5.1). Catalysed by D-amino-acid dehydrogenase: dadA (XACM_2692), dadA2 (XACM_3586).
- Phenylpyruvate => 2-Hydroxyphenylacetate. Phenylpyruvate + Oxygen <=> 2-Hydroxyphenylacetate + CO2 (R01372, EC 1.13.11.27). Catalysed by 4-hydroxyphenylpyruvate dioxygenase: XACM_0445.
- 2-Phenylacetamide => Phenylacetic acid. 2-Phenylacetamide + H2O <=> Phenylacetic acid + Ammonia (R02540, EC 3.5.1.4). Catalysed by amidase: XACM_0984.
- L-Phenylalanine => 2-Phenylacetamide. L-Phenylalanine + Oxygen <=> 2-Phenylacetamide + CO2 (R00698, EC 1.11.1.21). Catalysed by catalase-peroxidase: katG (XACM_1277).
- Phenethylamine <=> Phenylacetaldehyde. Phenethylamine + Oxygen + H2O <=> Phenylacetaldehyde + Ammonia + Hydrogen peroxide (R02613, EC 1.4.3.4). Catalysed by monoamine oxidase: XACM_3313.
- L-Phenylalanine => L-Tyrosine. Tetrahydrobiopterin + L-Phenylalanine + Oxygen <=> Dihydrobiopterin + L-Tyrosine + H2O (R01795, EC 1.14.16.1). Catalysed by phenylalanine-4-hydroxylase: phhA (XACM_0158).
